Organism: Glycine max
Source: MapMan bin assignment (PLAZA 5.0)

Genes assigned to this bin (2):
- LOC100818518 (splicing factor-like protein 1)
- LOC100800982 (splicing factor-like protein 1)

MapMan bin: RNA processing > pre-mRNA splicing > U2-type-intron-specific major spliceosome > U2 small nuclear ribonucleoprotein particle (snRNP) > pre-mRNA splicing factor (SF1)
Identifier: 16.2.1.2.9
Parent bin: RNA processing > pre-mRNA splicing > U2-type-intron-specific major spliceosome > U2 small nuclear ribonucleoprotein particle (snRNP)
